Pathway: Ubiquitin mediated proteolysis - Aotus nancymaae (Ma's night monkey)
KEGG pathway anan04120
Organism: Aotus nancymaae (Ma's night monkey) (Eukaryotes > Animals > Mammals > Primates)
Genes are placed on KEGG's reference pathway by orthology. The organism may not use every step.
Class: Genetic Information Processing > Folding, sorting and degradation

Protein ubiquitination plays an important role in eukaryotic cellular processes. It mainly functions as a signal for 26S proteasome dependent protein degradation. The addition of ubiquitin to proteins being degraded is performed by a reaction cascade consisting of three enzymes, named E1 (ubiquitin activating enzyme), E2 (ubiquitin conjugating enzyme), and E3 (ubiquitin ligase). Each E3 has specificity to its substrate, or proteins to be targeted by ubiquitination. Many E3s are discovered in eukaryotes and they are classified into four types: HECT type, U-box type, single RING-finger type, and multi-subunit RING-finger type. Multi-subunit RING-finger E3s are exemplified by cullin-Rbx E3s and APC/C. They consist of a RING-finger-containing subunit (RBX1 or RBX2) that functions to bind E2s, a scaffold-like cullin molecule, adaptor proteins, and a target recognizing subunit that binds substrates.

## Genes
- CDC34 (105706192): ubiquitin-conjugating enzyme E2 R [K02207; EC 2.3.2.23]
- UBE2R2 (105724540): ubiquitin-conjugating enzyme E2 R [K02207; EC 2.3.2.23]
- 105719658: ubiquitin-ribosomal protein eS31 fusion protein-like [K02977]
- 135276733: ubiquitin-ribosomal protein eS31 fusion protein-like [K02977]
- 105708035: S-phase kinase-associated protein 1-like [K03094]
- SKP1 (105708920): (RefSeq) S-phase kinase-associated protein 1 [K03094]
- 105719089: S-phase kinase-associated protein 1-like [K03094]
- TRAF6 (105717285): (RefSeq) TNF receptor-associated factor 6 isoform X1 [K03175; EC 2.3.2.27]
- 105705564: ubiquitin-activating enzyme E1 [K03178; EC 6.2.1.45]
- UBA1 (105734538): ubiquitin-activating enzyme E1 [K03178; EC 6.2.1.45]
- CUL1 (105711161): cullin 1 [K03347]
- ANAPC1 (105727617): anaphase-promoting complex subunit 1 [K03348]
- ANAPC2 (105712226): anaphase-promoting complex subunit 2 [K03349]
- CDC27 (105711354): anaphase-promoting complex subunit 3 [K03350]
- ANAPC4 (105730926): anaphase-promoting complex subunit 4 [K03351]
- ANAPC5 (105728526): anaphase-promoting complex subunit 5 [K03352]
- CDC16 (105707560): anaphase-promoting complex subunit 6 [K03353]
- ANAPC7 (105728626): anaphase-promoting complex subunit 7 [K03354]
- CDC23 (105734343): anaphase-promoting complex subunit 8 [K03355]
- 105705054: anaphase-promoting complex subunit 10 [K03357]
- ANAPC10 (105718335): anaphase-promoting complex subunit 10 [K03357]
- ANAPC11 (105717471): anaphase-promoting complex subunit 11 [K03358]
- 105730883: anaphase-promoting complex subunit 11 [K03358]
- CDC26 (105723695): anaphase-promoting complex subunit 12 [K03359]
- 110567266: anaphase-promoting complex subunit 12 [K03359]
- BTRC (105708217): F-box and WD-40 domain protein 1/11 [K03362]
- FBXW11 (105723234): F-box and WD-40 domain protein 1/11 [K03362]
- CDC20 (105705082): cell division cycle 20, cofactor of APC complex [K03363]
- FZR1 (105706040): cell division cycle 20-like protein 1, cofactor of APC complex [K03364]
- 105716995: E3 ubiquitin-protein ligase RBX1 [K03868; EC 2.3.2.32]
- RBX1 (105721831): E3 ubiquitin-protein ligase RBX1 [K03868; EC 2.3.2.32]
- CUL3 (105712719): cullin 3 [K03869]
- CUL2 (105712527): cullin 2 [K03870]
- VHL (105730553): von Hippel-Lindau disease tumor supressor [K03871]
- 105714378: elongin-C-like [K03872]
- ELOB (105709768): elongin-B [K03873]
- 105712610: elongin-B-like [K03873]
- 105734228: elongin-B [K03873]
- 135269070: elongin-B-like [K03873]
- 135275282: elongin-B-like [K03873]
- SKP2 (105722483): F-box and leucine-rich repeat protein 1 (S-phase kinase-associated protein 2) [K03875]
- MAP3K1 (105720652): mitogen-activated protein kinase kinase kinase 1 [K04416; EC 2.7.11.25]
- SIAH1 (105707389): E3 ubiquitin-protein ligase SIAH1 [K04506; EC 2.3.2.27]
- 105713852: ubiquitin-conjugating enzyme E2 L3 [K04552; EC 2.3.2.23]
- UBE2L3 (105726914): ubiquitin-conjugating enzyme E2 L3 [K04552; EC 2.3.2.23]
- UBE2L5 (105732109): ubiquitin-conjugating enzyme E2 L3 [K04552; EC 2.3.2.23]
- UBE2L6 (105733831): ubiquitin/ISG15-conjugating enzyme E2 L6 [K04553; EC 2.3.2.23]
- UBE2J2 (105727798): ubiquitin-conjugating enzyme E2 J2 [K04554; EC 2.3.2.23]
- UBE2G2 (105711624): ubiquitin-conjugating enzyme E2 G2 [K04555; EC 2.3.2.23]
- PRKN (105717673): (RefSeq) E3 ubiquitin-protein ligase parkin isoform X1 [K04556; EC 2.3.2.31]
- UBE2K (105732736): ubiquitin-conjugating enzyme (huntingtin interacting protein 2) [K04649; EC 2.3.2.23]
- SMURF2 (105718222): (RefSeq) E3 ubiquitin-protein ligase SMURF2 [K04678; EC 2.3.2.26]
- SMURF1 (105719402): (RefSeq) E3 ubiquitin-protein ligase SMURF1 isoform X1 [K04678; EC 2.3.2.26]
- SOCS1 (105717856): suppressor of cytokine signaling 1 [K04694]
- SOCS3 (105718065): suppressor of cytokine signaling 3 [K04696]
- PIAS1 (105716602): E3 SUMO-protein ligase PIAS1 [K04706; EC 2.3.2.-]
- CBL (105729511): (RefSeq) E3 ubiquitin-protein ligase CBL isoform X1 [K04707; EC 2.3.2.27]
- XIAP (105733139): E3 ubiquitin-protein ligase XIAP [K04725; EC 2.3.2.27]
- WWP2 (105706843): NEDD4-like E3 ubiquitin-protein ligase WWP2 [K05630; EC 2.3.2.26]
- ITCH (105719213): (RefSeq) E3 ubiquitin-protein ligase Itchy homolog isoform X2 [K05632; EC 2.3.2.26]
- WWP1 (105730000): (RefSeq) NEDD4-like E3 ubiquitin-protein ligase WWP1 isoform X1 [K05633; EC 2.3.2.26]
- MDM2 (105711962): (RefSeq) E3 ubiquitin-protein ligase Mdm2 isoform X1 [K06643; EC 2.3.2.27]
- UBE2C (105727461): ubiquitin-conjugating enzyme E2 C [K06688; EC 2.3.2.23]
- 135270941: ubiquitin-conjugating enzyme E2 C [K06688; EC 2.3.2.23]
- UBE2D3 (105706263): ubiquitin-conjugating enzyme E2 D [K06689; EC 2.3.2.23]
- UBE2D4 (105708079): ubiquitin-conjugating enzyme E2 D [K06689; EC 2.3.2.23]
- UBE2D1 (105712623): ubiquitin-conjugating enzyme E2 D [K06689; EC 2.3.2.23]
- UBE2D2 (105731204): ubiquitin-conjugating enzyme E2 D [K06689; EC 2.3.2.23]
- RHOBTB2 (105705403): Rho-related BTB domain-containing protein 1/2 [K07868]
- RHOBTB1 (105712584): Rho-related BTB domain-containing protein 1/2 [K07868]
- MID1 (105704637): midline 1 [K08285; EC 2.3.2.27]
- UBC (105713435): ubiquitin B/C [K08770]
- UBB (105732824): ubiquitin B/C [K08770]
- STUB1 (105728334): (RefSeq) E3 ubiquitin-protein ligase CHIP [K09561; EC 2.3.2.27]
- PML (105733469): E3 SUMO-protein ligase PML [K10054; EC 2.3.2.-]
- FBXO2 (105731790): F-box protein 2 [K10099]
- DDB2 (105717347): DNA damage-binding protein 2 [K10140]
- COP1 (105711708): E3 ubiquitin-protein ligase RFWD2 [K10143; EC 2.3.2.27]
- RCHY1 (105713320): RING finger and CHY zinc finger domain-containing protein 1 [K10144; EC 2.3.2.27]
- FBXW7 (105714567): (RefSeq) F-box/WD repeat-containing protein 7 isoform X1 [K10260]
- 105728572: F-box and WD-40 domain protein 8 [K10264]
- KLHL9 (105715582): kelch-like protein 9/13 [K10447]
- KLHL13 (105733537): kelch-like protein 9/13 [K10447]
- KEAP1 (105705979): kelch-like protein 19 [K10456]
- ERCC8 (105720637): DNA excision repair protein ERCC-8 [K10570]
- DET1 (105707641): de-etiolated-1 [K10571]
- UBE2A (105733409): ubiquitin-conjugating enzyme E2 A [K10573; EC 2.3.2.23]
- UBE2B (105708793): ubiquitin-conjugating enzyme E2 B [K10574; EC 2.3.2.23]
- UBE2G1 (105714413): ubiquitin-conjugating enzyme E2 G1 [K10575; EC 2.3.2.23]
- UBE2H (105732055): ubiquitin-conjugating enzyme E2 H [K10576; EC 2.3.2.23]
- UBE2I (105709826): ubiquitin-conjugating enzyme E2 I [K10577]
- UBE2J1 (105711476): ubiquitin-conjugating enzyme E2 J1 [K10578; EC 2.3.2.23]
- UBE2M (105731425): ubiquitin-conjugating enzyme E2 M [K10579; EC 2.3.2.34]
- 105716697: ubiquitin-conjugating enzyme E2 N-like [K10580; EC 2.3.2.23]
- 105723630: ubiquitin-conjugating enzyme E2 N-like [K10580; EC 2.3.2.23]
- UBE2N (105728772): ubiquitin-conjugating enzyme E2 N [K10580; EC 2.3.2.23]
- UBE2O (105718097): ubiquitin-conjugating enzyme E2 O [K10581; EC 2.3.2.24]
- UBE2Q2 (105720923): ubiquitin-conjugating enzyme E2 Q [K10582; EC 2.3.2.23]
- UBE2QL1 (105733054): ubiquitin-conjugating enzyme E2 Q [K10582; EC 2.3.2.23]
- UBE2Q1 (105733689): ubiquitin-conjugating enzyme E2 Q [K10582; EC 2.3.2.23]
- UBE2S (105726022): ubiquitin-conjugating enzyme E2 S [K10583; EC 2.3.2.23]
- UBE2U (105710367): ubiquitin-conjugating enzyme E2 U [K10584; EC 2.3.2.23]
- UBE2Z (105716954): ubiquitin-conjugating enzyme E2 Z [K10585; EC 2.3.2.23]
- BIRC6 (105733131): baculoviral IAP repeat-containing protein 6 (apollon) [K10586; EC 2.3.2.23]
- UBE3A (105722688): ubiquitin-protein ligase E3 A [K10587; EC 2.3.2.26]
- UBE3B (105728639): ubiquitin-protein ligase E3 B [K10588; EC 2.3.2.26]
- UBE3C (105712307): ubiquitin-protein ligase E3 C [K10589; EC 2.3.2.26]
- TRIP12 (105704709): E3 ubiquitin-protein ligase TRIP12 [K10590; EC 2.3.2.26]
- NEDD4 (105729157): (RefSeq) E3 ubiquitin-protein ligase NEDD4 isoform X5 [K10591; EC 2.3.2.26]
- HUWE1 (105730470): E3 ubiquitin-protein ligase HUWE1 [K10592; EC 2.3.2.26]
- UBR5 (105719642): E3 ubiquitin-protein ligase EDD1 [K10593; EC 2.3.2.26]
- HERC2 (105722679): E3 ubiquitin-protein ligase HERC2 [K10595; EC 2.3.2.26]
- UBE4A (105729550): ubiquitin conjugation factor E4 A [K10596; EC 2.3.2.27]
- UBE4B (105731706): ubiquitin conjugation factor E4 B [K10597; EC 2.3.2.27]
- PPIL2 (105726906): (RefSeq) RING-type E3 ubiquitin-protein ligase PPIL2 isoform X1 [K10598; EC 5.2.1.8]
- PRPF19 (105718601): (RefSeq) pre-mRNA-processing factor 19 [K10599; EC 2.3.2.27]
- UBOX5 (105719318): U-box domain-containing protein 5 [K10600; EC 2.3.2.27]
- SYVN1 (105724436): E3 ubiquitin-protein ligase synoviolin [K10601; EC 2.3.2.27]
- NHLRC1 (105733881): E3 ubiquitin-protein ligase NHLRC1 [K10602; EC 2.3.2.27]
- AIRE (105711791): autoimmune regulator [K10603]
- MGRN1 (105709846): E3 ubiquitin-protein ligase MGRN1 [K10604; EC 2.3.2.27]
- BRCA1 (105711233): breast cancer type 1 susceptibility protein [K10605; EC 2.3.2.27]
- FANCL (105734412): E3 ubiquitin-protein ligase FANCL [K10606; EC 2.3.2.27]
- TRIM32 (105731132): tripartite motif-containing protein 32 [K10607; EC 2.3.2.27]
- TRIM37 (105712449): tripartite motif-containing protein 37 [K10608; EC 2.3.2.27]
- CUL4A (105729781): cullin 4 [K10609]
- CUL4B (105733220): cullin 4 [K10609]
- 110568371: cullin 4 [K10609]
- DDB1 (105718610): DNA damage-binding protein 1 [K10610]
- RNF7 (105706613): RING-box protein 2 [K10611]
- 105722946: RING-box protein 2 [K10611]
- CUL5 (105732494): cullin 5 [K10612]
- CUL7 (105714647): cullin 7 [K10613]
- HERC3 (105707036): E3 ubiquitin-protein ligase HERC3 [K10614; EC 2.3.2.26]
- HERC4 (105716654): E3 ubiquitin-protein ligase HERC4 [K10615; EC 2.3.2.26]
- SAE1 (105713087): ubiquitin-like 1-activating enzyme E1 A [K10684; EC 6.2.1.45]
- UBA2 (105707502): ubiquitin-like 1-activating enzyme E1 B [K10685; EC 6.2.1.45]
- UBA3 (105731952): NEDD8-activating enzyme E1 [K10686; EC 6.2.1.64]
- UBE2W (105716304): ubiquitin-conjugating enzyme E2 W [K10688; EC 2.3.2.23, 2.3.2.25]
- UBA7 (105727706): ubiquitin-activating enzyme E1-like [K10698; EC 6.2.1.45]
- UBA6 (105731579): ubiquitin-activating enzyme E1-like protein 2 [K10699; EC 6.2.1.45]
- ANAPC13 (105716505): anaphase-promoting complex subunit 13 [K12456]
- NEDD4L (105712937): (RefSeq) E3 ubiquitin-protein ligase NEDD4-like isoform X1 [K13305; EC 2.3.2.26]
- BIRC3 (105719137): baculoviral IAP repeat-containing protein 2/3 [K16060]
- BIRC2 (105719176): baculoviral IAP repeat-containing protein 2/3 [K16060]
- BIRC7 (105708834): baculoviral IAP repeat-containing protein 7/8 [K16061]
- PIAS2 (105709031): E3 SUMO-protein ligase PIAS2 [K16063; EC 2.3.2.-]
- 105714684: E3 SUMO-protein ligase PIAS3 [K16064; EC 2.3.2.-]
- PIAS3 (105730636): E3 SUMO-protein ligase PIAS3 [K16064; EC 2.3.2.-]
- PIAS4 (105705975): E3 SUMO-protein ligase PIAS4 [K16065; EC 2.3.2.27]
- 105727068: ubiquitin-conjugating enzyme E2 E [K20217; EC 2.3.2.23]
- UBE2E2 (105727072): ubiquitin-conjugating enzyme E2 E [K20217; EC 2.3.2.23]
- UBE2E3 (105730338): ubiquitin-conjugating enzyme E2 E [K20217; EC 2.3.2.23]
- 135275288: ubiquitin-conjugating enzyme E2 E [K20217; EC 2.3.2.23]
- CBLB (105733959): (RefSeq) E3 ubiquitin-protein ligase CBL-B isoform X1 [K22517; EC 2.3.2.27]
- CBLC (105713057): (RefSeq) E3 ubiquitin-protein ligase CBL-C [K22518; EC 2.3.2.27]
- 105704648: anaphase-promoting complex subunit 15-like [K25228]
- ANAPC16 (105722636): anaphase-promoting complex subunit 16 [K25229]
